Mismatch repair - Actinomyces graevenitzii
KEGG pathway agh03430
Organism: Actinomyces graevenitzii (Prokaryotes > Bacteria > Actinomycetota > Actinomyces)
Derived from the reference map by orthology, which does not show that the pathway is active here.
Class: Genetic Information Processing > Replication and repair

DNA mismatch repair (MMR) is a highly conserved biological pathway that plays a key role in maintaining genomic stability. MMR corrects DNA mismatches generated during DNA replication, thereby preventing mutations from becoming permanent in dividing cells. MMR also suppresses homologous recombination and was recently shown to play a role in DNA damage signaling. Defects in MMR are associated with genome-wide instability, predisposition to certain types of cancer including HNPCC, resistance to certain chemotherapeutic agents, and abnormalities in meiosis and sterility in mammalian systems. The Escherichia coli MMR pathway has been extensively studied and is well characterized. In E. coli, the mismatch-activated MutS-MutL-ATP complex licenses MutH to incise the nearest unmethylated GATC sequence. UvrD and an exonuclease generate a gap. This gap is filled by pol III and DNA ligase. The GATC sites are then methylated by Dam. Several human MMR proteins have been identified based on their homology to E. coli MMR proteins. These include human homologs of MutS and MutL. Although E. coli MutS and MutL proteins are homodimers, human MutS and MutL homologs are heterodimers. The role of hemimethylated dGATC sites as a signal for strand discrimination is not conserved from E. coli to human. Human MMR is presumed to be nick-directed in vivo, and is thought to discriminate daughter and template strands using a strand-specific nick.

Genes
M3I41_03010: UvrD-helicase domain-containing protein [K03657; EC 5.6.2.4]
M3I41_06325: ATP-dependent DNA helicase UvrD2 [K03657; EC 5.6.2.4]
xseA (M3I41_02190): exodeoxyribonuclease VII large subunit [K03601; EC 3.1.11.6]
M3I41_02185: exodeoxyribonuclease VII small subunit [K03602; EC 3.1.11.6]
M3I41_08975: single-stranded DNA-binding protein [K03111]
dnaE (M3I41_05355): DNA polymerase III subunit alpha [K02337; EC 2.7.7.7]
dnaN (M3I41_00010): DNA polymerase III subunit beta [K02338; EC 2.7.7.7]
holA (M3I41_05775): DNA polymerase III subunit delta [K02340; EC 2.7.7.7]
M3I41_01320: DNA polymerase III subunit delta' [K02341; EC 2.7.7.7]
M3I41_03710: DEDD exonuclease domain-containing protein [K02342; EC 2.7.7.7]
M3I41_07370: exonuclease domain-containing protein [K02342; EC 2.7.7.7]
ligA (M3I41_06715): NAD-dependent DNA ligase LigA [K01972; EC 6.5.1.2]
